# Protein modification > phosphorylation > protein tyrosine phosphatase (PTP) superfamily

Organism: Olea europaea
Source: MapMan bin assignment (PLAZA 5.0)

Protein modification > phosphorylation > protein tyrosine phosphatase (PTP) superfamily > classical PTP phosphatase (2):
- Oeu004773.1
- Oeu030010.1

Protein modification > phosphorylation > protein tyrosine phosphatase (PTP) superfamily > PTP phosphatase (LMW) (1):
Oeu035544.1

Protein modification > phosphorylation > protein tyrosine phosphatase (PTP) superfamily > PTP phosphatase (SSU72) (1):
- Oeu036611.1

Protein modification > phosphorylation > protein tyrosine phosphatase (PTP) superfamily > atypical PTP phosphatase (PFA-DSP) (3):
Oeu007122.1, Oeu049718.1, Oeu061770.1

Identifier: 18.4.24
Parent bin: Protein modification > phosphorylation
Child terms with annotated genes: Protein modification > phosphorylation > protein tyrosine phosphatase (PTP) superfamily > classical PTP phosphatase (2); Protein modification > phosphorylation > protein tyrosine phosphatase (PTP) superfamily > PTP phosphatase (LMW) (1); Protein modification > phosphorylation > protein tyrosine phosphatase (PTP) superfamily > PTP phosphatase (SSU72) (1); Protein modification > phosphorylation > protein tyrosine phosphatase (PTP) superfamily > atypical PTP phosphatase (PFA-DSP) (3)
